Organism: Oryza sativa Japonica Group
Source: MapMan bin assignment (MapMan store resource 541)

Component LUX (1):
- LOC4326391 (transcription factor PCL1-like)

Component ELF3 (2):
LOC4327931, LOC4340087

Component ELF4 (4):
LOC107278437, LOC4345389, LOC4333090, LOC4350949

MapMan bin: Multi-process regulation > circadian clock system > evening element regulation > Evening Complex (EC)
Identifier: 27.1.6.3
Parent bin: Multi-process regulation > circadian clock system > evening element regulation
Child terms with annotated genes: Multi-process regulation > circadian clock system > evening element regulation > Evening Complex (EC) > component LUX (1); Multi-process regulation > circadian clock system > evening element regulation > Evening Complex (EC) > component ELF3 (2); Multi-process regulation > circadian clock system > evening element regulation > Evening Complex (EC) > component ELF4 (4)
